Peptidoglycan biosynthesis in Brevibacterium siliguriense

Class: Cell wall biogenesis. Proteins placed by automatic annotation (unreviewed entries).

Member: D-alanine--D-alanine ligase (EC 6.3.2.4). Genes: ddl (SAMN04489752_1665, A0A1H1S0S7)
  2 D-alanine + ATP = D-alanyl-D-alanine + ADP + phosphate + H(+) [RHEA:11224]
Member: UDP-N-acetylmuramate dehydrogenase (EC 1.3.1.98). Genes: murB (SAMN04489752_3065, A0A1H1WQX0)
  UDP-N-acetyl-alpha-D-muramate + NADP(+) = UDP-N-acetyl-3-O-(1-carboxyvinyl)-alpha-D-glucosamine + NADPH + H(+) [RHEA:12248]
Member: UDP-N-acetylmuramoyl-L-alanine--D-glutamate ligase (EC 6.3.2.9). Genes: murD (SAMN04489752_1976, A0A1H1T8H6)
  UDP-N-acetyl-alpha-D-muramoyl-L-alanine + D-glutamate + ATP = UDP-N-acetyl-alpha-D-muramoyl-L-alanyl-D-glutamate + ADP + phosphate + H(+) [RHEA:16429]
Member: UDP-N-acetylglucosamine 1-carboxyvinyltransferase (EC 2.5.1.7). Genes: murA (SAMN04489752_2502, A0A1H1V0Y4)
  phosphoenolpyruvate + UDP-N-acetyl-alpha-D-glucosamine = UDP-N-acetyl-3-O-(1-carboxyvinyl)-alpha-D-glucosamine + phosphate [RHEA:18681]
Member: UDP-N-acetylmuramate--L-alanine ligase (EC 6.3.2.8). Genes: murC (SAMN04489752_1979, A0A1H1T7D1)
  UDP-N-acetyl-alpha-D-muramate + L-alanine + ATP = UDP-N-acetyl-alpha-D-muramoyl-L-alanine + ADP + phosphate + H(+) [RHEA:23372]
Member: UDP-N-acetylmuramoyl-L-alanyl-D-glutamate--2,6-diaminopimelate ligase (EC 6.3.2.13). Genes: murE (SAMN04489752_1973, A0A1H1T807)
  UDP-N-acetyl-alpha-D-muramoyl-L-alanyl-D-glutamate + meso-2,6-diaminopimelate + ATP = UDP-N-acetyl-alpha-D-muramoyl-L-alanyl-gamma-D-glutamyl-meso-2,6-diaminopimelate + ADP + phosphate + H(+) [RHEA:23676]
Member: UDP-N-acetylmuramoyl-tripeptide--D-alanyl-D-alanine ligase (EC 6.3.2.10). Genes: murF (SAMN04489752_1974, A0A1H1T6G1)
  D-alanyl-D-alanine + UDP-N-acetyl-alpha-D-muramoyl-L-alanyl-gamma-D-glutamyl-meso-2,6-diaminopimelate + ATP = UDP-N-acetyl-alpha-D-muramoyl-L-alanyl-gamma-D-glutamyl-meso-2,6-diaminopimeloyl-D-alanyl-D-alanine + ADP + phosphate + H(+) [RHEA:28374]
Member: phospho-N-acetylmuramoyl-pentapeptide-transferase (EC 2.7.8.13). Genes: mraY (SAMN04489752_1975, A0A1H1T6N8)
  UDP-N-acetyl-alpha-D-muramoyl-L-alanyl-gamma-D-glutamyl-meso-2,6-diaminopimeloyl-D-alanyl-D-alanine + di-trans,octa-cis-undecaprenyl phosphate = di-trans,octa-cis-undecaprenyl diphospho-N-acetyl-alpha-D-muramoyl-L-alanyl-D-glutamyl-meso-2,6-diaminopimeloyl-D-alanyl-D-alanine + UMP [RHEA:28386]
Member: undecaprenyldiphospho-muramoylpentapeptide beta-N-acetylglucosaminyltransferase (EC 2.4.1.227). Genes: murG (SAMN04489752_1978, A0A1H1T712)
  di-trans,octa-cis-undecaprenyl diphospho-N-acetyl-alpha-D-muramoyl-L-alanyl-D-glutamyl-meso-2,6-diaminopimeloyl-D-alanyl-D-alanine + UDP-N-acetyl-alpha-D-glucosamine = di-trans,octa-cis-undecaprenyl diphospho-[N-acetyl-alpha-D-glucosaminyl-(1->4)]-N-acetyl-alpha-D-muramoyl-L-alanyl-D-glutamyl-meso-2,6-diaminopimeloyl-D-alanyl-D-alanine + UDP + H(+) [RHEA:31227]
Other members. Genes: SAMN04489752_3267 (A0A1H1XBZ1)
